7,8-dihydroneopterin triphosphate biosynthesis in Klebsiella pneumoniae subsp. ozaenae

Class: Cofactor biosynthesis. Proteins placed by automatic annotation (unreviewed entries).

Sub-pathway: 7,8-dihydroneopterin triphosphate from GTP
Step 1 of 1: GTP cyclohydrolase I (EC 3.5.4.16). Genes: folE (NCTC5050_01589, A0A378A0V7)
  GTP + H2O = 7,8-dihydroneopterin 3'-triphosphate + formate + H(+) [RHEA:17473]
